Organism: Alteripontixanthobacter maritimus. Proteins placed by automatic annotation (unreviewed entries).

Member: thymidylate synthase (EC 2.1.1.45). Genes: thyA (HME9302_00905, A0A369Q5F3)
  dUMP + (6R)-5,10-methylene-5,6,7,8-tetrahydrofolate = 7,8-dihydrofolate + dTMP [RHEA:12104]

Pathway: dTTP biosynthesis (pyrimidine metabolism) in Alteripontixanthobacter maritimus.
